MapMan bin: Vesicle trafficking > post-Golgi trafficking > vesicle tethering > Golgin-mediated tethering > golgin (GC5/TMF)
Species: Cenchrus purpureus
Database: MapMan bin assignment (PLAZA 5.0)
Identifier: 22.3.4.10.6
Parent bin: Vesicle trafficking > post-Golgi trafficking > vesicle tethering > Golgin-mediated tethering

Genes assigned to this bin (2):
- GWHGAORA003861
- GWHGAORA038810
